Organism: Coffea canephora
Source: MapMan bin assignment (PLAZA 5.0)

Polypeptide (4):
Cc07_g16670, Cc07_g04580, Cc06_g07510, Cc04_g08140

Receptor (6):
Cc10_g14210, Cc05_g15350, Cc04_g12550, Cc01_g17360, Cc03_g07210, Cc10_g06480

MapMan bin: Phytohormone action > signalling peptides > NCRP (non-cysteine-rich-peptide) category > GLV/RGF/CLEL-peptide activity
Identifier: 11.10.1.8
Parent bin: Phytohormone action > signalling peptides > NCRP (non-cysteine-rich-peptide) category
Child terms with annotated genes: Phytohormone action > signalling peptides > NCRP (non-cysteine-rich-peptide) category > GLV/RGF/CLEL-peptide activity > RGF-precursor polypeptide (4); Phytohormone action > signalling peptides > NCRP (non-cysteine-rich-peptide) category > GLV/RGF/CLEL-peptide activity > RGF-peptide receptor (RGFR) (6)
